Streptococcus pyogenes NCTC8320

Carbohydrate-active enzymes of this genome, by CAZy family (locus or protein name [GenBank protein]).
Taxonomy ID: 1314
Lineage: cellular organisms; Bacteria; Bacillati; Bacillota; Bacilli; Lactobacillales; Streptococcaceae; Streptococcus
Glycoside Hydrolases (GH) in 26 proteins; GlycosylTransferases (GT) in 15 proteins; Polysaccharide Lyases (PL) in 6 proteins; Carbohydrate Esterases (CE) in 2 proteins; Carbohydrate-Binding Modules (CBM) in 3 proteins

GH1
  NCTC8320_01718 (LacG) [SQG44867.1]
  NCTC8320_01152 (Bgla_2) [SQG43516.1]
  NCTC8320_00516 (Bgla_1) [SQG42357.1]
  NCTC8320_01381 (GmuD) [SQG44042.1]
GH2
  NCTC8320_01373 (LacZ) [SQG44022.1]
GH13
  NCTC8320_01853 (DexS) [SQG45166.1]
  NCTC8320_01760 (DexB) [SQG44984.1]
GH18
  NCTC8320_01625 (EndoS) [SQG44559.1]
GH23
  NCTC8320_00934 [SQG43110.1]
GH25
  NCTC8320_00536 (Amid_1) [SQG42401.1]
GH32
  NCTC8320_01627 (ScrB) [SQG44564.1]
GH38
  NCTC8320_01385 (MngB) [SQG44052.1]
GH73
  NCTC8320_01059 (Lytg_2) [SQG43335.1]
  NCTC8320_01241 (Lytg_3) [SQG43708.1]
  NCTC8320_00761 (Mur1.2) [SQG42815.1]
  NCTC8320_00760 [SQG42814.1]
  NCTC8320_01510 (Lytg_4) [SQG44309.1]
  NCTC8320_01593 (Amid_2) [SQG44480.1]
  NCTC8320_00635 (Lytg_1) [SQG42590.1]
GH77
  NCTC8320_01129 (MalQ) [SQG43470.1]
GH84
  NCTC8320_01382 (HyL) [SQG44044.1]
GH88
  NCTC8320_00557 (UgL) [SQG42439.1]
GH125
  NCTC8320_01384 [SQG44050.1]
GH170
  NCTC8320_01151 [SQG43514.1]
GHnc
  NCTC8320_01912 (IsaA) [SQG45297.1]
GT2
  NCTC8320_00705 (ArnC) [SQG42717.1]
  NCTC8320_01920 (HasA) [SQG45315.1]
  NCTC8320_00702 (HyaD) [SQG42711.1]
  NCTC8320_00699 (RgpbC) [SQG42706.1]
  NCTC8320_00452 (YfdH) [SQG42250.1]
GT4
  NCTC8320_00698 (RgpaC) [SQG42704.1]
  NCTC8320_00458 [SQG42260.1]
  NCTC8320_00459 (YwaG) [SQG42262.1]
GT28
  NCTC8320_01327 (MurG) [SQG43916.1]
GT35
  NCTC8320_01128 (GlgP) [SQG43468.1]
GT51
  NCTC8320_01434 (Pbp1A) [SQG44141.1]
  NCTC8320_00130 (PbpD) [SQG41918.1]
  NCTC8320_01824 (PonA) [SQG45108.1]
GT81
  NCTC8320_00488 [SQG42311.1]
GT119
  NCTC8320_00542 (FtsW) [SQG42413.1]
PL8
  NCTC8320_00850 (HylA) [SQG42962.1]
PL12
  NCTC8320_00553 [SQG42432.1]
PL16
  NCTC8320_00629 [SQG42580.1]
  NCTC8320_01067 (Hylp_1) [SQG43352.1]
  NCTC8320_01248 (Hylp_2) [SQG43724.1]
  NCTC8320_01517 [SQG44323.1]
CE4
  NCTC8320_01189 (DeadD) [SQG43603.1]
CE9
  NCTC8320_01469 (NagA) [SQG44224.1]
CBM41+CBM41+CBM48+GH13
  NCTC8320_01759 (PulA) [SQG44981.1]
CBM50
  NCTC8320_00406 [SQG42183.1]